Receptor: OGFR
Organism: Ovis aries

Ligands in cell-cell communication lists:
PENK: listed by ConnectomeDB2025; inferred from the human pair; PMID 17332915